Organism: Canis familiaris

Inferred computationally, by protein orthology, from the curated human pathway; names of forms and residue numbers follow that pathway's proteins.

Steps:

(1) MBD2 binds methylcytosine in chromatin
Equation: Chromatin with H3K9me2, 5mC + MBD2 -> Chromatin (H3K9me2, 5mC):MBD2
Compartment: nucleoplasm
Where:
  Chromatin with H3K9me2, 5mC = complex of methylated DNA, Nucleosome with H3K9me2
  Nucleosome with H3K9me2 = complex of 2 Histone H3 dimethylated at lysine-9, 2 LOC119867697, 2 Histone H2A, 2 Histone H2B
  Histone H3 dimethylated at lysine-9 = any of LOC119877881 {N6,N6-dimethyl-L-lysine at 10}, H3C4(2-136) {N6,N6-dimethyl-L-lysine at 10}, Me2K-10-H3F3A (LOC612779)
  Me2K-10-H3F3A (LOC612779): with N6,N6-dimethyl-L-lysine at 10
  Histone H2A = any of A0A8I3Q3X7, A0A8I3NZV6, H2AC4, HIST1H2AD homologue H2AC16, H2AC6, HIST2H2AC homologue A0A8I3NGV0, H2AJ, H2AZ2, H2AX
  Histone H2B = any of Homologues of HIST3H2BB, Homologues of HIST1H2BA, LOC119877882, A0A8I3NWA6, HIST1H2BH homologue H2BC15, HIST1H2BO, HIST2H2BE homologue H2BC21, H2BC3
  Homologues of HIST3H2BB = any of HIST3H2BB homologue H2BC26, HIST3H2BB
  Homologues of HIST1H2BA = any of H2BC2
  Chromatin (H3K9me2, 5mC):MBD2 = complex of Chromatin with H3K9me2, 5mC, MBD2
References, PMID: 10471499, 14610093

Members (23): A0A8I3NGV0, A0A8I3NWA6, A0A8I3NZV6, A0A8I3Q3X7, H2AC16, H2AC4, H2AC6, H2AJ, H2AX, H2AZ2, H2BC10, H2BC15, H2BC2, H2BC21, H2BC26, H2BC27, H2BC3, H3C4, LOC119867697, LOC119877881, LOC119877882, LOC612779, MBD2

These steps make up the pathway: NoRC negatively regulates rRNA expression
Reactome R-CFA-427413; GO: rDNA heterochromatin formation (GO:0000183)

Part of: Negative epigenetic regulation of rRNA expression

References, PMID: 17613545, 17439825, 18616426, 23063748, 11583633, 18631128